# Tryptophan metabolism - Prescottella soli
KEGG pathway psow00380
Organism: Prescottella soli (Prokaryotes > Bacteria > Actinomycetota > Prescottella)
Projected from a reference pathway through KEGG orthologs, so not all of it need apply to this organism.
Only part of this genome's gene assignments is listed here.
Class: Metabolism > Amino acid metabolism

Reactions:
Indole-3-acetaldehyde => Indole-3-acetate. Indole-3-acetaldehyde + NAD+ + H2O <=> Indole-3-acetate + NADH + H+ (R02678, EC 1.2.1.3). Catalysed by aldehyde dehydrogenase (NAD+): ABI214_17345.
(Indol-3-yl)acetamide => Indole-3-acetate. (Indol-3-yl)acetamide + H2O <=> Indole-3-acetate + Ammonia (R03096, EC 3.5.1.4). Catalysed by amidase: ABI214_12495, ABI214_13290.
3-Hydroxykynurenamine => 4,8-Dihydroxyquinoline. 3-Hydroxykynurenamine + Oxygen <=> 4,8-Dihydroxyquinoline + Ammonia + Hydrogen peroxide (R04907, EC 1.4.3.4). Catalysed by monoamine oxidase: ABI214_04975.
2-Oxoadipate => Glutaryl-CoA. 2-Oxoadipate + CoA + NAD+ <=> Glutaryl-CoA + CO2 + NADH + H+ (R01933, EC 1.2.1.-). Catalysed by dihydrolipoyl dehydrogenase: lpdA (ABI214_18720).
Crotonoyl-CoA => (S)-3-Hydroxybutanoyl-CoA. (S)-3-Hydroxybutanoyl-CoA <=> Crotonoyl-CoA + H2O (R03026, EC 4.2.1.17). Catalysed by enoyl-CoA hydratase: ABI214_06020; 3-hydroxyacyl-CoA dehydrogenase / enoyl-CoA hydratase / 3-hydroxybutyryl-CoA epimerase: ABI214_11985.
(S)-3-Hydroxybutanoyl-CoA => Acetoacetyl-CoA. (S)-3-Hydroxybutanoyl-CoA + NAD+ <=> Acetoacetyl-CoA + NADH + H+ (R01975, EC 1.1.1.35). Catalysed by 3-hydroxyacyl-CoA dehydrogenase / enoyl-CoA hydratase / 3-hydroxybutyryl-CoA epimerase: ABI214_11985.
Acetoacetyl-CoA => Acetyl-CoA. 2 Acetyl-CoA <=> CoA + Acetoacetyl-CoA (R00238, EC 2.3.1.9). Catalysed by acetyl-CoA C-acetyltransferase: ABI214_03145, ABI214_05110, ABI214_08760, ABI214_10385, ABI214_16085.
5-Hydroxykynurenamine => 4,6-Dihydroxyquinoline. 5-Hydroxykynurenamine + H2O + Oxygen <=> 4,6-Dihydroxyquinoline + Ammonia + Hydrogen peroxide + H2O (R04908, EC 1.4.3.4). Catalysed by monoamine oxidase: ABI214_04975.
Serotonin => 5-Hydroxyindoleacetaldehyde. Serotonin + H2O + Oxygen <=> 5-Hydroxyindoleacetaldehyde + Ammonia + Hydrogen peroxide (R02908, EC 1.4.3.4). Catalysed by monoamine oxidase: ABI214_04975.
5-Hydroxyindoleacetaldehyde => 5-Hydroxyindoleacetate. 5-Hydroxyindoleacetaldehyde + NAD+ + H2O <=> 5-Hydroxyindoleacetate + H+ + NADH (R04903, EC 1.2.1.3). Catalysed by aldehyde dehydrogenase (NAD+): ABI214_17345.
Tryptamine => Indole-3-acetaldehyde. Tryptamine + H2O + Oxygen <=> Indole-3-acetaldehyde + Ammonia + Hydrogen peroxide (R02173, EC 1.4.3.4). Catalysed by monoamine oxidase: ABI214_04975.
